One subsystem of EMBL GEMs Syntrophobotulus glycolicus DSM 8271, a genome-scale metabolic model of Syntrophobotulus glycolicus DSM 8271: 5 reactions and 3 genes.
The model file names no subsystems; reactions are grouped by the subsystem or pathway that their identifiers have in BiGG, VMH, KEGG or MetaCyc, so a group may be only a fragment of its pathway.

reaction | equation | compartment | EC | gene rule | PMID
Hydroxyacylglutathione hydrolase | H2O + (R)-S-Lactoylglutathione → Reduced glutathione + H+ + D-Lactate | cytosol | 3.1.2.6 | WP_013625263.1 | -
Methylglyoxal synthase | Dihydroxyacetone phosphate → Methylglyoxal + Phosphate | cytosol | 4.2.3.3 | none (spontaneous) | -
Aldose reductase (methylglyoxal) | H+ + Methylglyoxal + NADPH → Acetol + NADP+ | cytosol | 1.1.1.- | WP_013625143.1 | -
D-Lactaldehyde:NAD+ 1-oxidoreductase | H+ + Methylglyoxal + NADH → D-Lactaldehyde + NAD+ | cytosol | 1.1.1.79 | WP_013625885.1 | -
Lacaldehyde reductase (R-propane-1,2-diol forming) | H+ + D-Lactaldehyde + NADH ⇌ (R)-Propane-1,2-diol + NAD+ | cytosol | 1.1.1.77 | - | -

Subsystem: Methylglyoxal Metabolism